Organism: Lotus japonicus
Source: MapMan bin assignment (MapMan store resource 543)

Genes assigned to this bin (18):
lotjagi1g1v0072100, lotjagi1g1v0072300, lotjagi1g1v0199100, lotjagi1g1v0503300, lotjagi1g1v0503400, lotjagi1g1v0503500, lotjagi1g1v0522000, lotjagi1g1v0664000, lotjagi2g1v0057600, lotjagi2g1v0272200, lotjagi3g1v0006700, lotjagi4g1v0063600, lotjagi4g1v0168000, lotjagi5g1v0271500, lotjagi6g1v0020600, lotjagi6g1v0079600, lotjagi6g1v0082400, lotjagi6g1v0126800

MapMan bin: Solute transport > carrier-mediated transport > APC superfamily > AAAP family > solute transporter (AAAP)
Identifier: 24.2.3.4.7
Parent bin: Solute transport > carrier-mediated transport > APC superfamily > AAAP family
